Organism: Ruegeria denitrificans. Proteins placed by automatic annotation (unreviewed entries).

Sub-pathway: malonyl-CoA from acetyl-CoA
Step 1 of 1: biotin carboxylase (EC 6.3.4.14). Genes: accC (RUE5091_02732, A0A0P1ICR9)
  N(6)-biotinyl-L-lysyl-[protein] + hydrogencarbonate + ATP = N(6)-carboxybiotinyl-L-lysyl-[protein] + ADP + phosphate + H(+) [RHEA:13501]
Step 1 of 1: acetyl-CoA carboxytransferase (EC 2.1.3.15). Genes: accA (RUE5091_03270, A0A0P1IFF0), accD (RUE5091_01797, A0A0P1II12)
  N(6)-carboxybiotinyl-L-lysyl-[protein] + acetyl-CoA = N(6)-biotinyl-L-lysyl-[protein] + malonyl-CoA [RHEA:54728]

Pathway: malonyl-CoA biosynthesis (lipid metabolism) in Ruegeria denitrificans.
